Pathway: Exopolysaccharide biosynthesis - Pseudoalteromonas translucida KMM 520
KEGG pathway ptn00543
Organism: Pseudoalteromonas translucida KMM 520 (Prokaryotes > Bacteria > other Gammaproteobacteria > Pseudoalteromonas)
Genes are placed on KEGG's reference pathway by orthology. The organism may not use every step.
Class: Metabolism > Glycan biosynthesis and metabolism

Extracellular polysaccharides or exopolysaccharides (EPS) are diverse macromolecules synthesized by microorganisms and secreted into the surrounding environment. Major parts of biofilms for bacterial communities are formed by exopolysaccharides, such as colonic acid, alginate, Psl polysaccharide, poly-N-acetyl-glucosamine and vibrio polysaccharide. Other examples of EPSs include amylovoran and stewartan in plant-pathogenic bacteria, as well as industrially used xanthan.

## Genes
- wcaJ (PTRA_a2215): putative colanic acid biosysnthesis UDP-glucose lipid carrier transferase [K03606; EC 2.7.8.31]
- wecA (PTRA_a0511): UDP-GlcNAc:undecaprenyl-phosphate GlcNAc-1-phosphate transferase [K02851; EC 2.7.8.33, 2.7.8.35]
- cysE (PTRA_a0729): serine O-acetyltransferase [K00640; EC 2.3.1.30]
- PTRA_a0448: hypothetical protein [K16568]
